A KEGG organism pathway
Organism: Corynebacterium zhongnanshanii (Prokaryotes > Bacteria > Actinomycetota > Corynebacterium)
Genes are placed on KEGG's reference pathway by orthology. The organism may not use every step.

Reaction sequence 1
1. D-Fructose 6-phosphate => D-Glucosamine 6-phosphate. L-Glutamine + D-Fructose 6-phosphate <=> L-Glutamate + D-Glucosamine 6-phosphate (R00768, EC 2.6.1.16). Catalysed by glutamine---fructose-6-phosphate transaminase (isomerizing): glmS (IAU67_07865).
2. D-Glucosamine 6-phosphate <=> alpha-D-Glucosamine 1-phosphate. alpha-D-Glucosamine 1-phosphate <=> D-Glucosamine 6-phosphate (R02060, EC 5.4.2.10). Catalysed by phosphoglucosamine mutase: IAU67_07890.
3. alpha-D-Glucosamine 1-phosphate => N-Acetyl-alpha-D-glucosamine 1-phosphate. Acetyl-CoA + alpha-D-Glucosamine 1-phosphate <=> CoA + N-Acetyl-alpha-D-glucosamine 1-phosphate (R05332, EC 2.3.1.157). Catalysed by bifunctional UDP-N-acetylglucosamine pyrophosphorylase / glucosamine-1-phosphate N-acetyltransferase: glmU (IAU67_06740).
4. N-Acetyl-alpha-D-glucosamine 1-phosphate => UDP-N-acetyl-alpha-D-glucosamine. UTP + N-Acetyl-alpha-D-glucosamine 1-phosphate <=> Diphosphate + UDP-N-acetyl-alpha-D-glucosamine (R00416, EC 2.7.7.23). Catalysed by bifunctional UDP-N-acetylglucosamine pyrophosphorylase / glucosamine-1-phosphate N-acetyltransferase: glmU.
5. UDP-N-acetyl-alpha-D-glucosamine => UDP-N-acetyl-3-(1-carboxyvinyl)-D-glucosamine. Phosphoenolpyruvate + UDP-N-acetyl-alpha-D-glucosamine <=> UDP-N-acetyl-3-(1-carboxyvinyl)-D-glucosamine + Orthophosphate (R00660, EC 2.5.1.7). Catalysed by UDP-N-acetylglucosamine 1-carboxyvinyltransferase: murA (IAU67_01955).
6. UDP-N-acetyl-3-(1-carboxyvinyl)-D-glucosamine => UDP-N-acetylmuramate. UDP-N-acetylmuramate + NAD+ <=> UDP-N-acetyl-3-(1-carboxyvinyl)-D-glucosamine + NADH + H+ (R03191, EC 1.3.1.98). Catalysed by UDP-N-acetylmuramate dehydrogenase: IAU67_08960. Alternatively: UDP-N-acetylmuramate + NADP+ <=> UDP-N-acetyl-3-(1-carboxyvinyl)-D-glucosamine + NADPH + H+ (R03192, EC 1.3.1.98). Catalysed by UDP-N-acetylmuramate dehydrogenase: IAU67_08960.

Reaction sequence 2
1. D-Fructose 6-phosphate <=> D-Mannose 6-phosphate. D-Mannose 6-phosphate <=> D-Fructose 6-phosphate (R00772, EC 5.3.1.8). Catalysed by mannose-6-phosphate isomerase: manA (IAU67_07415).
2. D-Mannose 6-phosphate <=> D-Mannose 1-phosphate (R01818, EC 5.4.2.8). Catalysed by phosphomannomutase: IAU67_07420, IAU67_07600.
3. D-Mannose 1-phosphate <=> GDP-mannose. GTP + D-Mannose 1-phosphate <=> Diphosphate + GDP-mannose (R00885, EC 2.7.7.13). Catalysed by mannose-1-phosphate guanylyltransferase: IAU67_07440.

Reaction sequence 3
1. alpha-D-Galactose => alpha-D-Galactose 1-phosphate. ATP + alpha-D-Galactose <=> ADP + alpha-D-Galactose 1-phosphate (R01092, EC 2.7.1.6). Catalysed by galactokinase: galK (IAU67_01515).
2. alpha-D-Galactose 1-phosphate <=> UDP-alpha-D-galactose. UDP-glucose + alpha-D-Galactose 1-phosphate <=> D-Glucose 1-phosphate + UDP-alpha-D-galactose (R00955, EC 2.7.7.12). Catalysed by UDPglucose--hexose-1-phosphate uridylyltransferase: galT (IAU67_01510).

Reaction sequence 4
1. UDP-glucose <=> UDP-alpha-D-galactose (R00291, EC 5.1.3.2). Catalysed by UDP-glucose 4-epimerase: IAU67_00965, galE (IAU67_05015).
2. UDP-alpha-D-galactose <=> UDP-alpha-D-galactofuranose (R00505, EC 5.4.99.9). Catalysed by UDP-galactopyranose mutase: glf (IAU67_08355).

Reaction sequence 5 (genes listed for only part of it)
1. alpha-D-Glucose => alpha-D-Glucose 6-phosphate. ATP + alpha-D-Glucose <=> ADP + alpha-D-Glucose 6-phosphate (R01786, EC 2.7.1.2). Catalysed by glucokinase: IAU67_03285. Alternatively: Polyphosphate + alpha-D-Glucose <=> Polyphosphate + alpha-D-Glucose 6-phosphate (R02189, EC 2.7.1.63). Catalysed by polyphosphate glucokinase: IAU67_04970.
2. alpha-D-Glucose 6-phosphate <=> D-Glucose 1-phosphate. Reaction R00959. No gene is listed for this step.
3. D-Glucose 1-phosphate <=> UDP-glucose. UTP + D-Glucose 1-phosphate <=> Diphosphate + UDP-glucose (R00289, EC 2.7.7.9). Catalysed by UTP--glucose-1-phosphate uridylyltransferase: IAU67_06995.

Further reactions
- UDP-glucose => UDP-glucuronate. UDP-glucose + H2O + 2 NAD+ <=> UDP-glucuronate + 2 NADH + 2 H+ (R00286, EC 1.1.1.22). Catalysed by UDPglucose 6-dehydrogenase: IAU67_08290.
- UDP-N-acetyl-alpha-D-glucosamine <=> UDP-N-acetyl-D-mannosamine (R00420, EC 5.1.3.14). Catalysed by UDP-N-acetylglucosamine 2-epimerase (non-hydrolysing): wecB (IAU67_00885).
- Chitobiose => N-Acetyl-D-glucosamine. Chitobiose + H2O <=> 2 N-Acetyl-D-glucosamine (R00022, EC 3.2.1.52). Catalysed by beta-N-acetylhexosaminidase: IAU67_00865.
- alpha-D-Glucose 6-phosphate <=> beta-D-Fructose 6-phosphate (R02740, EC 5.3.1.9). Catalysed by glucose-6-phosphate isomerase: pgi (IAU67_02220).
- alpha-D-Glucose 6-phosphate <=> D-Fructose 6-phosphate (R13199, EC 5.3.1.9). Catalysed by glucose-6-phosphate isomerase: pgi.
- D-Glucose 1-phosphate => dTDP-glucose. dTTP + D-Glucose 1-phosphate <=> Diphosphate + dTDP-glucose (R02328, EC 2.7.7.24). Catalysed by glucose-1-phosphate thymidylyltransferase: rfbA (IAU67_08710).
- UDP-L-arabinose <=> UDP-L-arabinofuranose (R09009, EC 5.4.99.9). Catalysed by UDP-galactopyranose mutase: glf.

The pathway described above: Amino sugar and nucleotide sugar metabolism - Corynebacterium zhongnanshanii
KEGG pathway czo00520
Class: Metabolism > Glycan biosynthesis and metabolism

Modules complete in this genome
- UDP-Gal biosynthesis, Gal => UDP-Gal (M00554)
- UDP-GlcNAc biosynthesis, prokaryotes, Fru-6P => UDP-GlcNAc (M00909)
- UDP-MurNAc biosynthesis, Fru-6P => UDP-MurNAc (M00995)
- UDP-Galf biosynthesis, UDP-Glc => UDP-Galf (M01004)
- GDP-Man biosynthesis, Fru-6P => GDP-Man (M01000)
